Pathway: Ascorbate and aldarate metabolism - Gracilibacillus salinarum
KEGG pathway gsm00053
Organism: Gracilibacillus salinarum (Prokaryotes > Bacteria > Bacilli > Gracilibacillus)
Genes are placed on KEGG's reference pathway by orthology. The organism may not use every step.
Class: Metabolism > Carbohydrate metabolism

[Reactions]
- UDP-glucose => UDP-glucuronate. UDP-glucose + H2O + 2 NAD+ <=> UDP-glucuronate + 2 NADH + 2 H+ (R00286, EC 1.1.1.22). Catalysed by UDPglucose 6-dehydrogenase: MUN87_07840, MUN87_09205.
- Ascorbate => L-Ascorbate 6-phosphate. Protein N(pi)-phospho-L-histidine + Ascorbate <=> Protein histidine + L-Ascorbate 6-phosphate (R07671, EC 2.7.1.194). Catalysed by ascorbate PTS system EIIA or EIIAB component: MUN87_12850; ascorbate PTS system EIIB component: MUN87_12840; ascorbate PTS system EIIC component: MUN87_12835.
- L-Ribulose 5-phosphate <=> D-Xylulose 5-phosphate (R05850, EC 5.1.3.4). Catalysed by L-ribulose-5-phosphate 4-epimerase: araD (MUN87_10760).
- D-Glucuronolactone <=> D-Glucarate. D-Glucuronolactone + NAD+ + 2 H2O <=> D-Glucarate + NADH + H+ (R02957, EC 1.2.1.3). Catalysed by aldehyde dehydrogenase (NAD+): MUN87_08155, MUN87_00180.
- 2,5-Dioxopentanoate <=> 2-Oxoglutarate. 2,5-Dioxopentanoate + NADP+ + H2O <=> 2-Oxoglutarate + NADPH + H+ (R00264, EC 1.2.1.3). Catalysed by aldehyde dehydrogenase (NAD+): MUN87_08155, MUN87_00180.
